# Gimap5
Organism: Rattus norvegicus (translated from human by orthology)
Evidence: text mining, prediction, high-throughput screens or automatic expansion of pathway diagrams; not curated as such by hand
Identifier: Q8K3L6
Protein name: GTPase IMAP family member 5

Text-mined or predicted regulation:
Prdm14 regulates transcription of Gimap5 [PAZAR, DoRothEA confidence D; PMID 20953172]
Transcription factors without a cited paper, each regulates transcription of Gimap5: A0A8I5ZMQ8, Egr1, Foxa1, Gata2, Hnf4a [PAZAR, DoRothEA confidence D]; Ets1 [ARACNe-GTEx, PAZAR, DoRothEA confidence D]; Lef1 [ARACNe-GTEx, ReMap, DoRothEA confidence C]; Tcf12 [ENCODE-proximal]